Organism: Aminobacterium colombiense DSM 12261. Proteins placed by automatic annotation (unreviewed entries).

Sub-pathway: GMP from XMP (L-Gln route)
Step 1 of 1: GMP synthase (glutamine-hydrolyzing) (EC 6.3.5.2). Genes: guaA (Amico_0583, D5EDT6)
  XMP + L-glutamine + ATP + H2O = GMP + L-glutamate + AMP + diphosphate + 2 H(+) [RHEA:11680]

Pathway: GMP biosynthesis (purine metabolism) in Aminobacterium colombiense DSM 12261.
